# Phf8
Organism: Rattus norvegicus (translated from human by orthology)
Identifier: D4AD31

Regulation collected from pathway and interaction resources:
- Phosphorylation at Ser817 by Csnk2a1 [PhosphoSite, SIGNOR; PMID 33010150]
- Phosphorylation at Ser843 by Cdk2 [PhosphoSite]